Organism: Acinetobacter calcoaceticus. Proteins placed by automatic annotation (unreviewed entries).

Sub-pathway: malonyl-CoA from acetyl-CoA
Step 1 of 1: biotin carboxylase (EC 6.3.4.14). Genes: EC844_11346 (A0A4R1XRI7)
  N(6)-biotinyl-L-lysyl-[protein] + hydrogencarbonate + ATP = N(6)-carboxybiotinyl-L-lysyl-[protein] + ADP + phosphate + H(+) [RHEA:13501]
Step 1 of 1: acetyl-CoA carboxytransferase (EC 2.1.3.15). Genes: accD (EC844_12117, A0A4R1XK55), accA (EC844_11114, A0A4R1XWP6)
  N(6)-carboxybiotinyl-L-lysyl-[protein] + acetyl-CoA = N(6)-biotinyl-L-lysyl-[protein] + malonyl-CoA [RHEA:54728]

Pathway: malonyl-CoA biosynthesis (lipid metabolism) in Acinetobacter calcoaceticus.
